Riboflavin biosynthesis in Phytohabitans houttuyneae

Class: Cofactor biosynthesis. Proteins placed by automatic annotation (unreviewed entries).

Sub-pathway: 2-hydroxy-3-oxobutyl phosphate from D-ribulose 5-phosphate
Step 1 of 1: 3,4-dihydroxy-2-butanone-4-phosphate synthase (EC 4.1.99.12); GTP cyclohydrolase II (EC 3.5.4.25). Genes: ribA (Phou_007570, A0A6V8K466)
  D-ribulose 5-phosphate = (2S)-2-hydroxy-3-oxobutyl phosphate + formate + H(+) [RHEA:18457]
  GTP + 4 H2O = 2,5-diamino-6-hydroxy-4-(5-phosphoribosylamino)-pyrimidine + formate + 2 phosphate + 3 H(+) [RHEA:23704]

Sub-pathway: 5-amino-6-(D-ribitylamino)uracil from GTP
Step 2 of 4: diaminohydroxyphosphoribosylaminopyrimidine deaminase (EC 3.5.4.26); 5-amino-6-(5-phosphoribosylamino)uracil reductase (EC 1.1.1.193). Genes: Phou_007590 (A0A6V8K330)
  2,5-diamino-6-hydroxy-4-(5-phosphoribosylamino)-pyrimidine + H2O + H(+) = 5-amino-6-(5-phospho-D-ribosylamino)uracil + NH4(+) [RHEA:21868]
  5-amino-6-(5-phospho-D-ribitylamino)uracil + NADP(+) = 5-amino-6-(5-phospho-D-ribosylamino)uracil + NADPH + H(+) [RHEA:17845]

Sub-pathway: riboflavin from 2-hydroxy-3-oxobutyl phosphate and 5-amino-6-(D-ribitylamino)uracil
Step 1 of 2: 6,7-dimethyl-8-ribityllumazine synthase (EC 2.5.1.78). Genes: ribE_1 (Phou_007560, A0A6V8K3N0)
  (2S)-2-hydroxy-3-oxobutyl phosphate + 5-amino-6-(D-ribitylamino)uracil = 6,7-dimethyl-8-(1-D-ribityl)lumazine + phosphate + 2 H2O + H(+) [RHEA:26152]
